# Glyoxylate and dicarboxylate metabolism - Halorussus vallis
KEGG pathway haxy00630
Organism: Halorussus vallis (Prokaryotes > Archaea > Methanobacteriota > Halorussus)
The steps and any description are KEGG's general ones. This genome's genes are matched to them by orthology.
Class: Metabolism > Carbohydrate metabolism

## Propanoyl-CoA metabolism, propanoyl-CoA => succinyl-CoA (module M00741, complete in this genome)
(1) Propanoyl-CoA => (S)-Methylmalonyl-CoA. ATP + Propanoyl-CoA + HCO3- <=> ADP + Orthophosphate + (S)-Methylmalonyl-CoA (R01859, EC 6.4.1.3). Catalysed by acetyl-CoA/propionyl-CoA/long-chain acyl-CoA carboxylase, biotin carboxylase, biotin carboxyl carrier protein: NGM07_05305; acetyl-CoA/propionyl-CoA carboxylase carboxyl transferase subunit: NGM07_05350; acetyl-CoA/propionyl-CoA carboxylase, PccX subunit: NGM07_05345.
(2) (S)-Methylmalonyl-CoA => (R)-Methylmalonyl-CoA. (R)-Methylmalonyl-CoA <=> (S)-Methylmalonyl-CoA (R02765, EC 5.1.99.1). Catalysed by methylmalonyl-CoA/ethylmalonyl-CoA epimerase: NGM07_01235, mce (NGM07_16995).
(3) (R)-Methylmalonyl-CoA <=> Succinyl-CoA (R00833, EC 5.4.99.2). Catalysed by methylmalonyl-CoA mutase, N-terminal domain: NGM07_17055, NGM07_19495; methylmalonyl-CoA mutase, C-terminal domain: NGM07_00625.

## Methylaspartate cycle (module M00740, partly present)
(1) Oxaloacetate + Acetyl-CoA <=> Citrate. Citrate + CoA <=> Acetyl-CoA + H2O + Oxaloacetate (R00351, EC 2.3.3.1). Catalysed by citrate synthase: NGM07_15955.
(2) Citrate <=> cis-Aconitate. Citrate <=> cis-Aconitate + H2O (R01325, EC 4.2.1.3). Catalysed by aconitate hydratase: NGM07_14570.
(3) cis-Aconitate <=> Isocitrate. Isocitrate <=> cis-Aconitate + H2O (R01900, EC 4.2.1.3). Catalysed by aconitate hydratase: NGM07_14570.
(4) Isocitrate => Oxalosuccinate. Isocitrate + NADP+ <=> Oxalosuccinate + NADPH + H+ (R01899, EC 1.1.1.42). Catalysed by isocitrate dehydrogenase: icd (NGM07_08350).
(5) Oxalosuccinate => 2-Oxoglutarate. Oxalosuccinate <=> 2-Oxoglutarate + CO2 (R00268, EC 1.1.1.42). Catalysed by isocitrate dehydrogenase: icd.
(6) 2-Oxoglutarate => L-Glutamate. L-Glutamate + NADP+ + H2O <=> 2-Oxoglutarate + Ammonia + NADPH + H+ (R00248, EC 1.4.1.3). Catalysed by glutamate dehydrogenase (NAD(P)+): NGM07_00440, NGM07_02800, NGM07_02805, NGM07_12525, NGM07_22350.
(7) L-Glutamate => L-threo-3-Methylaspartate. L-threo-3-Methylaspartate <=> L-Glutamate (R00262, EC 5.4.99.1). Catalysed by methylaspartate mutase sigma subunit: glmS (NGM07_04600); methylaspartate mutase epsilon subunit: NGM07_04605.
(8) L-threo-3-Methylaspartate => Mesaconate. L-threo-3-Methylaspartate <=> Mesaconate + Ammonia (R03696, EC 4.3.1.2). Catalysed by methylaspartate ammonia-lyase: NGM07_04610.
(9) Mesaconate => 2-Methylfumaryl-CoA. Succinyl-CoA + Mesaconate <=> Succinate + 2-Methylfumaryl-CoA (R10904, EC 2.8.3.26). Catalysed by succinyl-CoA:mesaconate CoA transferase: NGM07_04595.
(10) 2-Methylfumaryl-CoA => L-erythro-3-Methylmalyl-CoA. L-erythro-3-Methylmalyl-CoA <=> 2-Methylfumaryl-CoA + H2O (R05076, EC 4.2.1.148). Catalysed by 2-methylfumaryl-CoA hydratase: NGM07_04615.
(11) L-erythro-3-Methylmalyl-CoA => Glyoxylate. Propanoyl-CoA + Glyoxylate <=> L-erythro-3-Methylmalyl-CoA (R00934, EC 4.1.3.24). Catalysed by beta-methylmalyl-CoA/(S)-malyl-CoA lyase: NGM07_04620.
(12) Glyoxylate + Acetyl-CoA <=> L-Malyl-CoA. Reaction R00473. No gene is listed for this step.
(13) L-Malyl-CoA => (S)-Malate. Reaction R10612. No gene is listed for this step.
(14) (S)-Malate <=> Oxaloacetate. (S)-Malate + NAD+ <=> Oxaloacetate + NADH + H+ (R00342, EC 1.1.1.37). Catalysed by malate dehydrogenase: NGM07_11915, NGM07_14160.

## Further reactions
  Acetyl-CoA => Acetoacetyl-CoA. 2 Acetyl-CoA <=> CoA + Acetoacetyl-CoA (R00238, EC 2.3.1.9). Catalysed by acetyl-CoA C-acetyltransferase: NGM07_02075, NGM07_03585, NGM07_12705, NGM07_22815, NGM07_03800.
  (R)-3-Hydroxybutanoyl-CoA => Crotonoyl-CoA. (R)-3-Hydroxybutanoyl-CoA <=> Crotonoyl-CoA + H2O (R03027, EC 4.2.1.55). Catalysed by 3-hydroxybutyryl-CoA dehydratase: NGM07_17930.
  (2S)-Ethylmalonyl-CoA <=> (2R)-Ethylmalonyl-CoA (R09979, EC 5.1.99.1). Catalysed by methylmalonyl-CoA/ethylmalonyl-CoA epimerase: NGM07_01235, mce.
  2-Phosphoglycolate => Glycolate. 2-Phosphoglycolate + H2O <=> Glycolate + Orthophosphate (R01334, EC 3.1.3.18). Catalysed by phosphoglycolate phosphatase: NGM07_05965, NGM07_07450; phosphoglycolate phosphatase: NGM07_03680.
  Glyoxylate + L-Glutamate => 2-Oxoglutarate + Glycine. Glycine + 2-Oxoglutarate <=> Glyoxylate + L-Glutamate (R00372, EC 2.6.1.44). Catalysed by alanine-glyoxylate transaminase / serine-glyoxylate transaminase / serine-pyruvate transaminase: NGM07_03910.
  Glyoxylate => Glycine. L-Alanine + Glyoxylate <=> Pyruvate + Glycine (R00369, EC 2.6.1.44). Catalysed by alanine-glyoxylate transaminase / serine-glyoxylate transaminase / serine-pyruvate transaminase: NGM07_03910.
  Glycine => L-Serine. 5,10-Methylenetetrahydrofolate + Glycine + H2O <=> Tetrahydrofolate + L-Serine (R00945, EC 2.1.2.1). Catalysed by glycine hydroxymethyltransferase: NGM07_05875.
  L-Serine + Glyoxylate <=> Hydroxypyruvate + Glycine (R00588, EC 2.6.1.45). Catalysed by alanine-glyoxylate transaminase / serine-glyoxylate transaminase / serine-pyruvate transaminase: NGM07_03910.
  Glycine => Ammonia. Glycine + Tetrahydrofolate + NAD+ <=> 5,10-Methylenetetrahydrofolate + Ammonia + CO2 + NADH + H+ (R01221, EC 1.4.1.27). Catalysed by glycine cleavage system P protein (glycine dehydrogenase) subunit 1: gcvPA (NGM07_06220); glycine cleavage system P protein (glycine dehydrogenase) subunit 2: gcvPB (NGM07_06215); dihydrolipoyl dehydrogenase: lpdA (NGM07_12165); glycine cleavage system T protein (aminomethyltransferase): gcvT (NGM07_06230), NGM07_15160; glycine cleavage system H protein: gcvH (NGM07_06225).
  Formate <=> CO2. Formate + NAD+ <=> H+ + CO2 + NADH (R00519, EC 1.17.1.9). Catalysed by formate dehydrogenase major subunit: NGM07_06790.
  D-Ribulose 1-phosphate <=> Glycerone phosphate + Glycolaldehyde (R12696, EC 4.1.2.-). Catalysed by ribulose 1-phosphate aldolase: NGM07_12120.
  Glycolaldehyde <=> Glycolate. Glycolaldehyde + NAD+ + H2O <=> Glycolate + NADH + H+ (R01333, EC 1.2.1.21). Catalysed by lactaldehyde dehydrogenase / glycolaldehyde dehydrogenase: aldA (NGM07_08745).
  L-Glutamate => L-Glutamine. ATP + L-Glutamate + Ammonia <=> ADP + Orthophosphate + L-Glutamine (R00253, EC 6.3.1.2). Catalysed by glutamine synthetase: glnA (NGM07_10280).
  L-Glutamine + 2-Oxoglutarate => L-Glutamate. 2 L-Glutamate + 2 Oxidized ferredoxin <=> L-Glutamine + 2-Oxoglutarate + 2 Reduced ferredoxin + 2 H+ (R00021, EC 1.4.7.1). Catalysed by glutamate synthase (ferredoxin): gltB (NGM07_18015).
  D-Glycerate => 2-Phospho-D-glycerate. D-Glycerate + ATP <=> 2-Phospho-D-glycerate + ADP (R08572, EC 2.7.1.165). Catalysed by glycerate 2-kinase: NGM07_20690.
  Acetate => Acetyl-CoA. ATP + Acetate + CoA <=> AMP + Diphosphate + Acetyl-CoA (R00235, EC 6.2.1.1). Catalysed by acetyl-CoA synthetase: NGM07_02040, NGM07_03790, NGM07_04005, NGM07_14430, NGM07_17445, acs (NGM07_19515).
  N-Formylderivatives => Formate. 10-Formyltetrahydrofolate + H2O <=> Formate + Tetrahydrofolate (R00944, EC 3.5.1.10). Catalysed by formyltetrahydrofolate deformylase: NGM07_09320.

## Compounds on the reference map, across all species
Oxygen; CO2; Ammonia; Pyruvate; Acetyl-CoA; L-Glutamate; 2-Oxoglutarate; Hydrogen peroxide; Acetate; Oxaloacetate; Glycine; Succinate; Glyoxylate; Formate; L-Glutamine; L-Serine; Succinyl-CoA; Propanoyl-CoA; Glycerone phosphate; Butanoyl-CoA; (S)-Malate; Citrate; Glycolate; Hydroxypyruvate; 3-Phospho-D-glycerate; Oxalate; D-Glycerate; Glycolaldehyde; Isocitrate; Oxalyl-CoA; Acetoacetyl-CoA; cis-Aconitate; meso-Tartaric acid; 2-Phospho-D-glycerate; (S)-Methylmalonyl-CoA; Formyl-CoA; Crotonoyl-CoA; Pentanoyl-CoA; (R,R)-Tartaric acid; Dihydroxyfumarate; 2-Phosphoglycolate; 4-Hydroxy-2-oxoglutarate; 2-Hydroxy-3-oxopropanoate; D-Ribulose 1,5-bisphosphate; (R)-Methylmalonyl-CoA; Ethylene glycol; Mesaconate; 3-Ethylmalate; 3-Oxalomalate; 3-Propylmalate; Formyl phosphate; 2-Hydroxy-3-oxoadipate; 2-Hydroxy-3-oxosuccinate; trans-2,3-Epoxysuccinate; (R)-3-Hydroxybutanoyl-CoA; L-threo-3-Methylaspartate; L-Malyl-CoA; L-erythro-3-Methylmalyl-CoA; 2-Methylfumaryl-CoA; N-Formylderivatives; (2S)-Ethylmalonyl-CoA; (2S)-Methylsuccinyl-CoA; (2R)-Ethylmalonyl-CoA; D-Ribulose 1-phosphate

## Modules complete in this genome
  Propanoyl-CoA metabolism, propanoyl-CoA => succinyl-CoA (M00741)
  Glycine cleavage system (M00621)

## Related pathways
  Glycolysis / Gluconeogenesis; Citrate cycle (TCA cycle); Pentose phosphate pathway; Ascorbate and aldarate metabolism; Fatty acid degradation; Purine metabolism; Alanine, aspartate and glutamate metabolism; Glycine, serine and threonine metabolism; Pyruvate metabolism; Carbon fixation by Calvin cycle; Vitamin B6 metabolism; Nitrogen metabolism
